# LOC105044742 targets (part 3 of 3)

Organism: Elaeis guineensis
Source: PlantRegMap
Method: promoter scan with the factor's binding motif, no further support

Genes with the motif in their promoter, continued:
LOC105052341, LOC105052358, LOC105052365, LOC105052371, LOC105052375, LOC105052381, LOC105052387, LOC105052392, LOC105052406, LOC105052407, LOC105052419, LOC105052430, LOC105052437, LOC105052445, LOC105052448, LOC105052452, LOC105052460, LOC105052461, LOC105052466, LOC105052468, LOC105052485, LOC105052486, LOC105052491, LOC105052508, LOC105052516,
LOC105052533, LOC105052535, LOC105052539, LOC105052540, LOC105052541, LOC105052543, LOC105052547, LOC105052555, LOC105052566, LOC105052576, LOC105052577, LOC105052593, LOC105052603, LOC105052612, LOC105052616, LOC105052618, LOC105052620, LOC105052632, LOC105052641, LOC105052659, LOC105052664, LOC105052667, LOC105052668, LOC105052680, LOC105052683,
LOC105052684, LOC105052706, LOC105052712, LOC105052724, LOC105052725, LOC105052729, LOC105052730, LOC105052732, LOC105052767, LOC105052769, LOC105052773, LOC105052776, LOC105052779, LOC105052785, LOC105052787, LOC105052790, LOC105052791, LOC105052793, LOC105052794, LOC105052801, LOC105052806, LOC105052809, LOC105052811, LOC105052814, LOC105052821,
LOC105052827, LOC105052833, LOC105052837, LOC105052863, LOC105052869, LOC105052871, LOC105052875, LOC105052876, LOC105052882, LOC105052883, LOC105052884, LOC105052886, LOC105052887, LOC105052888, LOC105052901, LOC105052908, LOC105052926, LOC105052935, LOC105052939, LOC105052943, LOC105052951, LOC105052959, LOC105052961, LOC105052964, LOC105052974,
LOC105052981, LOC105052985, LOC105052988, LOC105052998, LOC105053005, LOC105053010, LOC105053017, LOC105053018, LOC105053029, LOC105053031, LOC105053033, LOC105053035, LOC105053040, LOC105053064, LOC105053068, LOC105053077, LOC105053078, LOC105053079, LOC105053080, LOC105053091, LOC105053093, LOC105053096, LOC105053097, LOC105053109, LOC105053111,
LOC105053131, LOC105053143, LOC105053144, LOC105053153, LOC105053154, LOC105053159, LOC105053161, LOC105053162, LOC105053163, LOC105053167, LOC105053188, LOC105053193, LOC105053200, LOC105053209, LOC105053217, LOC105053220, LOC105053221, LOC105053224, LOC105053226, LOC105053231, LOC105053234, LOC105053238, LOC105053246, LOC105053249, LOC105053250,
LOC105053259, LOC105053272, LOC105053279, LOC105053286, LOC105053288, LOC105053291, LOC105053303, LOC105053306, LOC105053307, LOC105053309, LOC105053313, LOC105053318, LOC105053326, LOC105053328, LOC105053331, LOC105053343, LOC105053346, LOC105053347, LOC105053351, LOC105053354, LOC105053355, LOC105053357, LOC105053358, LOC105053364, LOC105053366,
LOC105053368, LOC105053373, LOC105053377, LOC105053399, LOC105053407, LOC105053446, LOC105053448, LOC105053450, LOC105053460, LOC105053463, LOC105053468, LOC105053474, LOC105053478, LOC105053488, LOC105053489, LOC105053491, LOC105053492, LOC105053493, LOC105053496, LOC105053498, LOC105053501, LOC105053507, LOC105053512, LOC105053515, LOC105053516,
LOC105053520, LOC105053526, LOC105053535, LOC105053537, LOC105053539, LOC105053545, LOC105053547, LOC105053556, LOC105053573, LOC105053577, LOC105053579, LOC105053603, LOC105053609, LOC105053621, LOC105053625, LOC105053627, LOC105053633, LOC105053634, LOC105053635, LOC105053643, LOC105053649, LOC105053650, LOC105053660, LOC105053669, LOC105053671,
LOC105053686, LOC105053701, LOC105053706, LOC105053712, LOC105053715, LOC105053717, LOC105053720, LOC105053725, LOC105053732, LOC105053735, LOC105053738, LOC105053741, LOC105053745, LOC105053757, LOC105053766, LOC105053769, LOC105053777, LOC105053781, LOC105053785, LOC105053788, LOC105053803, LOC105053814, LOC105053827, LOC105053835, LOC105053836,
LOC105053839, LOC105053840, LOC105053842, LOC105053843, LOC105053848, LOC105053854, LOC105053855, LOC105053857, LOC105053868, LOC105053870, LOC105053875, LOC105053881, LOC105053883, LOC105053884, LOC105053885, LOC105053893, LOC105053903, LOC105053909, LOC105053914, LOC105053930, LOC105053936, LOC105053938, LOC105053947, LOC105053958, LOC105053965,
LOC105053975, LOC105053977, LOC105053979, LOC105053980, LOC105053991, LOC105053994, LOC105053999, LOC105054002, LOC105054019, LOC105054022, LOC105054023, LOC105054030, LOC105054042, LOC105054046, LOC105054059, LOC105054064, LOC105054073, LOC105054083, LOC105054090, LOC105054102, LOC105054107, LOC105054109, LOC105054111, LOC105054114, LOC105054118,
LOC105054124, LOC105054125, LOC105054127, LOC105054130, LOC105054132, LOC105054136, LOC105054141, LOC105054144, LOC105054150, LOC105054162, LOC105054169, LOC105054172, LOC105054177, LOC105054180, LOC105054181, LOC105054183, LOC105054189, LOC105054191, LOC105054192, LOC105054198, LOC105054199, LOC105054214, LOC105054221, LOC105054264, LOC105054266,
LOC105054272, LOC105054278, LOC105054297, LOC105054305, LOC105054307, LOC105054308, LOC105054309, LOC105054311, LOC105054316, LOC105054324, LOC105054331, LOC105054333, LOC105054334, LOC105054335, LOC105054336, LOC105054337, LOC105054341, LOC105054344, LOC105054354, LOC105054355, LOC105054356, LOC105054360, LOC105054361, LOC105054365, LOC105054370,
LOC105054372, LOC105054373, LOC105054376, LOC105054379, LOC105054384, LOC105054385, LOC105054386, LOC105054390, LOC105054401, LOC105054404, LOC105054412, LOC105054414, LOC105054417, LOC105054434, LOC105054437, LOC105054449, LOC105054462, LOC105054463, LOC105054474, LOC105054480, LOC105054492, LOC105054494, LOC105054495, LOC105054501, LOC105054502,
LOC105054509, LOC105054522, LOC105054533, LOC105054536, LOC105054543, LOC105054547, LOC105054548, LOC105054550, LOC105054551, LOC105054561, LOC105054563, LOC105054567, LOC105054571, LOC105054575, LOC105054578, LOC105054579, LOC105054580, LOC105054584, LOC105054589, LOC105054594, LOC105054599, LOC105054608, LOC105054610, LOC105054611, LOC105054618,
LOC105054621, LOC105054622, LOC105054646, LOC105054659, LOC105054665, LOC105054669, LOC105054670, LOC105054671, LOC105054675, LOC105054677, LOC105054682, LOC105054687, LOC105054688, LOC105054701, LOC105054707, LOC105054708, LOC105054722, LOC105054723, LOC105054730, LOC105054731, LOC105054737, LOC105054738, LOC105054741, LOC105054763, LOC105054768,
LOC105054775, LOC105054782, LOC105054799, LOC105054801, LOC105054803, LOC105054805, LOC105054815, LOC105054817, LOC105054821, LOC105054824, LOC105054825, LOC105054836, LOC105054845, LOC105054858, LOC105054862, LOC105054873, LOC105054883, LOC105054885, LOC105054899, LOC105054903, LOC105054908, LOC105054915, LOC105054917, LOC105054920, LOC105054928,
LOC105054929, LOC105054933, LOC105054936, LOC105054937, LOC105054950, LOC105054975, LOC105054984, LOC105054989, LOC105054992, LOC105054993, LOC105054996, LOC105054998, LOC105054999, LOC105055000, LOC105055009, LOC105055012, LOC105055013, LOC105055016, LOC105055019, LOC105055025, LOC105055036, LOC105055053, LOC105055059, LOC105055064, LOC105055067,
LOC105055078, LOC105055080, LOC105055091, LOC105055093, LOC105055097, LOC105055102, LOC105055120, LOC105055122, LOC105055128, LOC105055132, LOC105055137, LOC105055144, LOC105055153, LOC105055155, LOC105055170, LOC105055181, LOC105055182, LOC105055187, LOC105055205, LOC105055208, LOC105055212, LOC105055213, LOC105055221, LOC105055224, LOC105055232,
LOC105055233, LOC105055234, LOC105055242, LOC105055255, LOC105055257, LOC105055285, LOC105055288, LOC105055297, LOC105055298, LOC105055301, LOC105055302, LOC105055304, LOC105055309, LOC105055314, LOC105055329, LOC105055335, LOC105055338, LOC105055340, LOC105055346, LOC105055348, LOC105055350, LOC105055353, LOC105055356, LOC105055361, LOC105055364,
LOC105055368, LOC105055369, LOC105055375, LOC105055376, LOC105055382, LOC105055385, LOC105055386, LOC105055387, LOC105055399, LOC105055400, LOC105055408, LOC105055418, LOC105055420, LOC105055437, LOC105055439, LOC105055442, LOC105055445, LOC105055453, LOC105055457, LOC105055469, LOC105055478, LOC105055483, LOC105055484, LOC105055491, LOC105055496,
LOC105055502, LOC105055516, LOC105055517, LOC105055520, LOC105055521, LOC105055523, LOC105055527, LOC105055532, LOC105055543, LOC105055563, LOC105055570, LOC105055573, LOC105055578, LOC105055581, LOC105055584, LOC105055587, LOC105055597, LOC105055604, LOC105055622, LOC105055626, LOC105055633, LOC105055643, LOC105055649, LOC105055658, LOC105055660,
LOC105055668, LOC105055674, LOC105055685, LOC105055689, LOC105055694, LOC105055703, LOC105055708, LOC105055712, LOC105055724, LOC105055727, LOC105055731, LOC105055732, LOC105055741, LOC105055749, LOC105055773, LOC105055775, LOC105055778, LOC105055779, LOC105055782, LOC105055802, LOC105055811, LOC105055818, LOC105055822, LOC105055830, LOC105055843,
LOC105055855, LOC105055857, LOC105055862, LOC105055867, LOC105055874, LOC105055880, LOC105055888, LOC105055897, LOC105055901, LOC105055903, LOC105055922, LOC105055924, LOC105055925, LOC105055931, LOC105055935, LOC105055943, LOC105055945, LOC105055955, LOC105055963, LOC105055965, LOC105055985, LOC105055991, LOC105055994, LOC105056021, LOC105056022,
LOC105056023, LOC105056032, LOC105056034, LOC105056049, LOC105056063, LOC105056068, LOC105056074, LOC105056081, LOC105056088, LOC105056089, LOC105056096, LOC105056097, LOC105056101, LOC105056110, LOC105056113, LOC105056114, LOC105056119, LOC105056123, LOC105056126, LOC105056129, LOC105056135, LOC105056138, LOC105056144, LOC105056150, LOC105056155,
LOC105056163, LOC105056166, LOC105056167, LOC105056174, LOC105056183, LOC105056198, LOC105056204, LOC105056212, LOC105056216, LOC105056218, LOC105056222, LOC105056230, LOC105056239, LOC105056248, LOC105056250, LOC105056253, LOC105056263, LOC105056272, LOC105056273, LOC105056274, LOC105056282, LOC105056303, LOC105056310, LOC105056320, LOC105056327,
LOC105056329, LOC105056351, LOC105056353, LOC105056356, LOC105056359, LOC105056376, LOC105056379, LOC105056400, LOC105056404, LOC105056414, LOC105056418, LOC105056419, LOC105056422, LOC105056437, LOC105056445, LOC105056446, LOC105056447, LOC105056451, LOC105056452, LOC105056457, LOC105056459, LOC105056461, LOC105056469, LOC105056470, LOC105056477,
LOC105056479, LOC105056480, LOC105056481, LOC105056484, LOC105056494, LOC105056504, LOC105056505, LOC105056512, LOC105056514, LOC105056516, LOC105056527, LOC105056530, LOC105056533, LOC105056536, LOC105056540, LOC105056547, LOC105056551, LOC105056563, LOC105056571, LOC105056584, LOC105056590, LOC105056613, LOC105056641, LOC105056645, LOC105056646,
LOC105056654, LOC105056657, LOC105056666, LOC105056669, LOC105056674, LOC105056677, LOC105056684, LOC105056686, LOC105056687, LOC105056696, LOC105056703, LOC105056704, LOC105056722, LOC105056727, LOC105056728, LOC105056733, LOC105056734, LOC105056736, LOC105056739, LOC105056747, LOC105056752, LOC105056757, LOC105056759, LOC105056762, LOC105056765,
LOC105056767, LOC105056770, LOC105056773, LOC105056779, LOC105056784, LOC105056785, LOC105056789, LOC105056791, LOC105056792, LOC105056807, LOC105056809, LOC105056828, LOC105056838, LOC105056839, LOC105056840, LOC105056867, LOC105056870, LOC105056877, LOC105056879, LOC105056890, LOC105056892, LOC105056913, LOC105056915, LOC105056920, LOC105056921,
LOC105056922, LOC105056923, LOC105056926, LOC105056937, LOC105056949, LOC105056950, LOC105056957, LOC105056958, LOC105056963, LOC105056977, LOC105056986, LOC105057013, LOC105057015, LOC105057018, LOC105057028, LOC105057033, LOC105057034, LOC105057036, LOC105057039, LOC105057049, LOC105057051, LOC105057052, LOC105057054, LOC105057055, LOC105057058,
LOC105057068, LOC105057086, LOC105057088, LOC105057100, LOC105057102, LOC105057105, LOC105057108, LOC105057109, LOC105057112, LOC105057116, LOC105057121, LOC105057122, LOC105057129, LOC105057130, LOC105057136, LOC105057141, LOC105057159, LOC105057164, LOC105057175, LOC105057200, LOC105057212, LOC105057214, LOC105057223, LOC105057233, LOC105057235,
LOC105057237, LOC105057240, LOC105057242, LOC105057243, LOC105057245, LOC105057249, LOC105057254, LOC105057258, LOC105057266, LOC105057280, LOC105057288, LOC105057293, LOC105057302, LOC105057316, LOC105057319, LOC105057332, LOC105057334, LOC105057339, LOC105057340, LOC105057342, LOC105057349, LOC105057353, LOC105057354, LOC105057358, LOC105057359,
LOC105057365, LOC105057374, LOC105057379, LOC105057381, LOC105057383, LOC105057384, LOC105057385, LOC105057387, LOC105057388, LOC105057390, LOC105057403, LOC105057437, LOC105057440, LOC105057446, LOC105057447, LOC105057448, LOC105057462, LOC105057472, LOC105057478, LOC105057479, LOC105057482, LOC105057494, LOC105057498, LOC105057517, LOC105057523,
LOC105057529, LOC105057537, LOC105057559, LOC105057568, LOC105057575, LOC105057586, LOC105057592, LOC105057595, LOC105057596, LOC105057598, LOC105057601, LOC105057605, LOC105057606, LOC105057610, LOC105057612, LOC105057628, LOC105057633, LOC105057640, LOC105057643, LOC105057644, LOC105057646, LOC105057700, LOC105057701, LOC105057712, LOC105057715,
LOC105057725, LOC105057733, LOC105057734, LOC105057736, LOC105057738, LOC105057742, LOC105057746, LOC105057747, LOC105057752, LOC105057784, LOC105057787, LOC105057794, LOC105057802, LOC105057805, LOC105057814, LOC105057822, LOC105057839, LOC105057840, LOC105057844, LOC105057852, LOC105057853, LOC105057854, LOC105057859, LOC105057863, LOC105057870,
LOC105057876, LOC105057886, LOC105057887, LOC105057889, LOC105057906, LOC105057912, LOC105057922, LOC105057923, LOC105057926, LOC105057928, LOC105057934, LOC105057960, LOC105057964, LOC105057965, LOC105057985, LOC105057986, LOC105058012, LOC105058013, LOC105058026, LOC105058034, LOC105058049, LOC105058055, LOC105058059, LOC105058062, LOC105058063,
LOC105058079, LOC105058089, LOC105058096, LOC105058098, LOC105058109, LOC105058116, LOC105058119, LOC105058131, LOC105058135, LOC105058136, LOC105058142, LOC105058145, LOC105058156, LOC105058165, LOC105058166, LOC105058169, LOC105058176, LOC105058182, LOC105058185, LOC105058189, LOC105058190, LOC105058191, LOC105058199, LOC105058208, LOC105058212,
LOC105058219, LOC105058220, LOC105058222, LOC105058228, LOC105058237, LOC105058238, LOC105058240, LOC105058245, LOC105058251, LOC105058260, LOC105058266, LOC105058281, LOC105058284, LOC105058285, LOC105058287, LOC105058291, LOC105058293, LOC105058299, LOC105058302, LOC105058303, LOC105058309, LOC105058339, LOC105058347, LOC105058351, LOC105058352,
LOC105058356, LOC105058363, LOC105058366, LOC105058370, LOC105058371, LOC105058372, LOC105058382, LOC105058386, LOC105058387, LOC105058398, LOC105058400, LOC105058401, LOC105058402, LOC105058404, LOC105058413, LOC105058417, LOC105058424, LOC105058427, LOC105058429, LOC105058431, LOC105058439, LOC105058447, LOC105058448, LOC105058451, LOC105058452,
LOC105058461, LOC105058462, LOC105058478, LOC105058486, LOC105058491, LOC105058495, LOC105058502, LOC105058504, LOC105058505, LOC105058507, LOC105058514, LOC105058516, LOC105058519, LOC105058524, LOC105058527, LOC105058528, LOC105058529, LOC105058530, LOC105058531, LOC105058532, LOC105058541, LOC105058547, LOC105058560, LOC105058567, LOC105058568,
LOC105058570, LOC105058571, LOC105058575, LOC105058577, LOC105058579, LOC105058580, LOC105058592, LOC105058594, LOC105058600, LOC105058620, LOC105058622, LOC105058624, LOC105058626, LOC105058628, LOC105058640, LOC105058642, LOC105058644, LOC105058659, LOC105058667, LOC105058700, LOC105058706, LOC105058715, LOC105058724, LOC105058726, LOC105058738,
LOC105058770, LOC105058778, LOC105058791, LOC105058793, LOC105058798, LOC105058804, LOC105058806, LOC105058822, LOC105058830, LOC105058832, LOC105058835, LOC105058836, LOC105058841, LOC105058847, LOC105058852, LOC105058860, LOC105058862, LOC105058863, LOC105058868, LOC105058872, LOC105058880, LOC105058882, LOC105058888, LOC105058891, LOC105058894,
LOC105058895, LOC105058898, LOC105058913, LOC105058920, LOC105058925, LOC105058928, LOC105058931, LOC105058939, LOC105058944, LOC105058970, LOC105058985, LOC105058988, LOC105058992, LOC105059005, LOC105059006, LOC105059010, LOC105059011, LOC105059015, LOC105059020, LOC105059030, LOC105059034, LOC105059042, LOC105059046, LOC105059047, LOC105059050,
LOC105059055, LOC105059057, LOC105059063, LOC105059065, LOC105059068, LOC105059076, LOC105059081, LOC105059083, LOC105059087, LOC105059088, LOC105059091, LOC105059098, LOC105059128, LOC105059136, LOC105059142, LOC105059144, LOC105059145, LOC105059148, LOC105059150, LOC105059158, LOC105059160, LOC105059164, LOC105059171, LOC105059174, LOC105059178,
LOC105059183, LOC105059184, LOC105059186, LOC105059196, LOC105059197, LOC105059198, LOC105059206, LOC105059210, LOC105059211, LOC105059213, LOC105059216, LOC105059224, LOC105059225, LOC105059241, LOC105059243, LOC105059249, LOC105059264, LOC105059268, LOC105059270, LOC105059274, LOC105059280, LOC105059282, LOC105059296, LOC105059299, LOC105059304,
LOC105059316, LOC105059317, LOC105059321, LOC105059335, LOC105059342, LOC105059343, LOC105059349, LOC105059363, LOC105059370, LOC105059381, LOC105059385, LOC105059390, LOC105059392, LOC105059393, LOC105059395, LOC105059396, LOC105059406, LOC105059409, LOC105059413, LOC105059425, LOC105059428, LOC105059429, LOC105059442, LOC105059445, LOC105059446,
LOC105059450, LOC105059452, LOC105059453, LOC105059459, LOC105059464, LOC105059467, LOC105059471, LOC105059473, LOC105059478, LOC105059491, LOC105059500, LOC105059513, LOC105059516, LOC105059517, LOC105059521, LOC105059523, LOC105059531, LOC105059535, LOC105059540, LOC105059545, LOC105059549, LOC105059558, LOC105059568, LOC105059574, LOC105059603,
LOC105059608, LOC105059613, LOC105059620, LOC105059622, LOC105059623, LOC105059629, LOC105059631, LOC105059632, LOC105059639, LOC105059641, LOC105059644, LOC105059647, LOC105059653, LOC105059654, LOC105059664, LOC105059667, LOC105059679, LOC105059695, LOC105059702, LOC105059703, LOC105059704, LOC105059705, LOC105059709, LOC105059713, LOC105059714,
LOC105059719, LOC105059721, LOC105059722, LOC105059728, LOC105059730, LOC105059732, LOC105059733, LOC105059734, LOC105059758, LOC105059762, LOC105059783, LOC105059787, LOC105059793, LOC105059799, LOC105059814, LOC105059816, LOC105059850, LOC105059865, LOC105059869, LOC105059885, LOC105059887, LOC105059890, LOC105059896, LOC105059911, LOC105059917,
LOC105059923, LOC105059954, LOC105059959, LOC105059960, LOC105059974, LOC105059981, LOC105059983, LOC105059992, LOC105059996, LOC105060000, LOC105060002, LOC105060014, LOC105060015, LOC105060017, LOC105060026, LOC105060028, LOC105060037, LOC105060043, LOC105060047, LOC105060059, LOC105060079, LOC105060081, LOC105060086, LOC105060088, LOC105060093,
LOC105060094, LOC105060095, LOC105060106, LOC105060110, LOC105060113, LOC105060117, LOC105060119, LOC105060125, LOC105060128, LOC105060131, LOC105060133, LOC105060147, LOC105060153, LOC105060155, LOC105060159, LOC105060175, LOC105060176, LOC105060177, LOC105060181, LOC105060182, LOC105060193, LOC105060197, LOC105060198, LOC105060203, LOC105060207,
LOC105060210, LOC105060219, LOC105060220, LOC105060240, LOC105060241, LOC105060243, LOC105060252, LOC105060263, LOC105060264, LOC105060267, LOC105060271, LOC105060288, LOC105060301, LOC105060302, LOC105060306, LOC105060308, LOC105060312, LOC105060314, LOC105060315, LOC105060322, LOC105060328, LOC105060330, LOC105060334, LOC105060352, LOC105060353,
LOC105060356, LOC105060360, LOC105060371, LOC105060374, LOC105060380, LOC105060381, LOC105060382, LOC105060392, LOC105060403, LOC105060410, LOC105060411, LOC105060412, LOC105060415, LOC105060417, LOC105060424, LOC105060429, LOC105060450, LOC105060451, LOC105060455, LOC105060461, LOC105060484, LOC105060491, LOC105060517, LOC105060525, LOC105060531,
LOC105060532, LOC105060535, LOC105060539, LOC105060545, LOC105060547, LOC105060553, LOC105060585, LOC105060593, LOC105060594, LOC105060603, LOC105060606, LOC105060614, LOC105060629, LOC105060637, LOC105060641, LOC105060642, LOC105060644, LOC105060654, LOC105060664, LOC105060666, LOC105060670, LOC105060677, LOC105060689, LOC105060702, LOC105060704,
LOC105060708, LOC105060721, LOC105060726, LOC105060727, LOC105060730, LOC105060749, LOC105060775, LOC105060786, LOC105060787, LOC105060789, LOC105060794, LOC105060804, LOC105060815, LOC105060832, LOC105060833, LOC105060836, LOC105060837, LOC105060839, LOC105060845, LOC105060853, LOC105060856, LOC105060858, LOC105060869, LOC105060904, LOC105060916,
LOC105060923, LOC105060937, LOC105060941, LOC105060945, LOC105060946, LOC105060949, LOC105060950, LOC105060966, LOC105060970, LOC105060972, LOC105060973, LOC105060974, LOC105060975, LOC105061004, LOC105061006, LOC105061008, LOC105061009, LOC105061015, LOC105061016, LOC105061021, LOC105061026, LOC105061039, LOC105061043, LOC105061048, LOC105061057,
LOC105061068, LOC105061069, LOC105061074, LOC105061076, LOC105061090, LOC105061101, LOC105061103, LOC105061106, LOC105061107, LOC105061110, LOC105061114, LOC105061126, LOC105061129, LOC105061133, LOC105061145, LOC105061155, LOC105061157, LOC105061162, LOC105061164, LOC105061182, LOC105061187, LOC105061190, LOC105061199, LOC105061201, LOC105061208,
LOC105061210, LOC105061221, LOC105061237, LOC105061240, LOC105061252, LOC105061260, LOC105061262, LOC105061271, LOC105061278, LOC105061283, LOC105061290, LOC105061292, LOC105061299, LOC105061301, LOC105061309, LOC105061313, LOC105061314, LOC105061318, LOC105061325, LOC105061329, LOC105061346, LOC105061350, LOC105061354, LOC105061365, LOC105061376,
LOC105061380, LOC105061389, LOC105061408, LOC105061409, LOC105061417, LOC105061419, LOC105061420, LOC105061422, LOC105061425, LOC105061432, LOC105061447, LOC105061456, LOC105061460, LOC105061461, LOC105061464, LOC105061467, LOC105061469, LOC105061476, LOC105061492, LOC105061496, LOC105061497, LOC105061500, LOC105061502, LOC105061507, LOC105061508,
LOC105061513, LOC105061515, LOC105061522, LOC105061535, LOC105061537, LOC105061544, LOC105061566, LOC105061567, LOC105061573, LOC105061576, LOC105061580, LOC105061583, rrn16, TRNAA-AGC, TRNAA-CGC, TRNAA-UGC, TRNAE-CUC, TRNAF-GAA, TRNAG-CCC, TRNAK-CUU, TRNAK-UUU, TRNAM-CAU, TRNAP-AGG, TRNAP-CGG, TRNAQ-CUG,
TRNAQ-UUG, TRNAR-ACG, TRNAR-CCG, TRNAR-UCG, TRNAS-GCU, TRNAS-UGA, TRNAT-CGU, TRNAT-UGU, TRNAW-CCA

Product: dehydration-responsive element-binding protein 2B
